Organism: Musa acuminata

Inferred computationally, by protein orthology, from the curated rice pathway; names of forms and residue numbers follow that pathway's proteins.

Steps, following the curated links (steps without a link are placed after those that make their inputs):

Reaction 1: Phosphoglucomutase
G6P → G1P
Compartment: cytosol
Catalysed by: phosphoglucomutase, phosphoglucomutase activity (EC 5.4.2.2)
Where:
  G6P = alpha-D-glucose 6-phosphate(2-)
  G1P = alpha-D-glucose 1-phosphate(2-)
  phosphoglucomutase = any of Homologues of phosphoglucomutase, Ma08_g15070
  Homologues of phosphoglucomutase = any of Ma02_g08630, Ma08_g31340
Follows, from another pathway: UTP--glucose-1-phosphate uridylyltransferase
Next: step 2
Leads on, in another pathway, to: UTP--glucose-1-phosphate uridylyltransferase; alpha-D-glucose 6-phosphate <=> fructose-6-phosphate [cytosol]; ADP-glucose pyrophosphorylase (AGPase); Glucose-1-phosphate adenylyltransferase (amyloplast)

Reaction 2: UTP--glucose-1-phosphate uridylyltransferase
G1P + UTP → PPi + UDP-Glc
Compartment: cytosol
Where:
  UDP-Glc = UDP-alpha-D-glucose(2-)

Reaction 3: Sucrose-phosphate synthase
UDP-Glc + Fru(6)P → UDP + sucrose-6-phosphate
Compartment: cytosol
Catalysed by: sucrose-phosphate synthase, sucrose-phosphate synthase activity (EC 2.4.1.14)
Where:
  Fru(6)P = beta-D-fructofuranose 6-phosphate(2-)
  sucrose-6-phosphate = sucrose 6(F)-phosphate
  sucrose-phosphate synthase = any of Homologues of sucrose-phosphate synthase (LOC_OS08G20660.1), Ma04_g16190
  Homologues of sucrose-phosphate synthase (LOC_OS08G20660.1) = any of Ma09_g23020, Ma04_g06090
Follows, from another pathway: UTP--glucose-1-phosphate uridylyltransferase
Next: step 4

Reaction 4: Sucrose-phosphatase
H2O + sucrose-6-phosphate → Pi + Suc
Compartment: cytosol
Catalysed by: Ma11_g12220, sucrose-phosphate phosphatase activity (EC 3.1.3.24)
Where:
  Suc = sucrose

Reaction 5: Sucrose synthase
Fru + UDP-Glc → Suc + UDP
Compartment: cytosol
Catalysed by: sucrose synthase, sucrose synthase activity (EC 2.4.1.13)
Where:
  Fru = D-fructose
  sucrose synthase = any of Homologues of sucrose synthase (LOC_OS07G42490.1), Homologues of sucrose synthase (LOC_OS04G24430.1), Ma08_g23180
  Homologues of sucrose synthase (LOC_OS07G42490.1) = any of Ma06_g12350, Ma03_g01820, Ma02_g23730, Ma10_g18610
  Homologues of sucrose synthase (LOC_OS04G24430.1) = any of Ma09_g20960, Ma03_g15100
Follows, from another pathway: UDP-glucose 4-epimerase; UTP--glucose-1-phosphate uridylyltransferase
Leads on, in another pathway, to: UTP--glucose-1-phosphate uridylyltransferase

Participating genes (14): Ma02_g08630, Ma02_g23730, Ma03_g01820, Ma03_g15100, Ma04_g06090, Ma04_g16190, Ma06_g12350, Ma08_g15070, Ma08_g23180, Ma08_g31340, Ma09_g20960, Ma09_g23020, Ma10_g18610, Ma11_g12220

Pathway: Sucrose biosynthesis
Plant Reactome R-MAC-1119465; GO: sucrose biosynthetic process (GO:0005986)

Parent pathway: Carbohydrate metabolism